Thiamine metabolism - Macrococcus psychrotolerans
KEGG pathway mpsh00730
Organism: Macrococcus psychrotolerans (Prokaryotes > Bacteria > Bacilli > Macrococcus)
Derived from the reference map by orthology, which does not show that the pathway is active here.
Only part of this genome's gene assignments is listed here.
Class: Metabolism > Metabolism of cofactors and vitamins

[Thiamine salvage pathway, HMP/HET => TMP (module M00899, complete in this genome)]
Step 1: 5-(2-Hydroxyethyl)-4-methylthiazole => 4-Methyl-5-(2-phosphooxyethyl)thiazole. ATP + 5-(2-Hydroxyethyl)-4-methylthiazole <=> ADP + 4-Methyl-5-(2-phosphooxyethyl)thiazole (R04448, EC 2.7.1.50). Catalysed by hydroxyethylthiazole kinase: thiM (QA539_09395).
Step 2: New starting compound: 4-Amino-5-hydroxymethyl-2-methylpyrimidine => 4-Amino-2-methyl-5-(phosphooxymethyl)pyrimidine. ATP + 4-Amino-5-hydroxymethyl-2-methylpyrimidine <=> ADP + 4-Amino-2-methyl-5-(phosphooxymethyl)pyrimidine (R03471, EC 2.7.1.49). Catalysed by hydroxymethylpyrimidine/phosphomethylpyrimidine kinase: thiD (QA539_09400).
Step 3: 4-Amino-2-methyl-5-(phosphooxymethyl)pyrimidine => 4-Amino-5-hydroxymethyl-2-methylpyrimidine diphosphate. ATP + 4-Amino-2-methyl-5-(phosphooxymethyl)pyrimidine <=> ADP + 4-Amino-5-hydroxymethyl-2-methylpyrimidine diphosphate (R04509, EC 2.7.4.7). Catalysed by hydroxymethylpyrimidine/phosphomethylpyrimidine kinase: thiD.
Step 4: 4-Amino-5-hydroxymethyl-2-methylpyrimidine diphosphate + 4-Methyl-5-(2-phosphooxyethyl)thiazole => Thiamin monophosphate. 4-Amino-5-hydroxymethyl-2-methylpyrimidine diphosphate + 4-Methyl-5-(2-phosphooxyethyl)thiazole <=> Diphosphate + Thiamin monophosphate (R03223, EC 2.5.1.3). Catalysed by thiamine-phosphate pyrophosphorylase: thiE (QA539_09390).

[Thiamine biosynthesis, prokaryotes, AIR (+ DXP/glycine) => TMP/TPP (module M00895, partly present)]
Step 1: Sulfur-carrier protein => Adenylyl-[sulfur-carrier protein]. Sulfur-carrier protein + ATP <=> Adenylyl-[sulfur-carrier protein] + Diphosphate (R07459, EC 2.7.7.73). Catalysed by sulfur carrier protein ThiS adenylyltransferase: QA539_00690.
Step 2: Adenylyl-[sulfur-carrier protein] => Thiocarboxy-[sulfur-carrier protein]. [Enzyme]-S-sulfanylcysteine + Adenylyl-[sulfur-carrier protein] + Reduced acceptor <=> AMP + Thiocarboxy-[sulfur-carrier protein] + [Enzyme]-cysteine + Acceptor (R07461, EC 2.8.1.4). Catalysed by tRNA uracil 4-sulfurtransferase: thiI (QA539_07250).
Step 3: New starting compound: Glycine => Iminoglycine. Glycine + Oxygen <=> Iminoglycine + Hydrogen peroxide (R07463, EC 1.4.3.19). Catalysed by glycine oxidase: QA539_00705.
Step 4: 1-Deoxy-D-xylulose 5-phosphate + Iminoglycine + Thiocarboxy-[sulfur-carrier protein] => 2-[(2R,5Z)-2-Carboxy-4-methylthiazol-5(2H)-ylidene]ethyl phosphate. 1-Deoxy-D-xylulose 5-phosphate + Iminoglycine + Thiocarboxy-[sulfur-carrier protein] <=> 2-[(2R,5Z)-2-Carboxy-4-methylthiazol-5(2H)-ylidene]ethyl phosphate + Sulfur-carrier protein + 2 H2O (R10247, EC 2.8.1.10). Catalysed by thiazole synthase: QA539_00695.
Step 5: 2-[(2R,5Z)-2-Carboxy-4-methylthiazol-5(2H)-ylidene]ethyl phosphate <=> 2-(2-Carboxy-4-methylthiazol-5-yl)ethyl phosphate (R09977, EC 5.3.99.10). Catalysed by thiazole tautomerase (transcriptional regulator TenI): QA539_00710.
Step 6: New starting compound: Aminoimidazole ribotide => 4-Amino-2-methyl-5-(phosphooxymethyl)pyrimidine. Aminoimidazole ribotide + S-Adenosyl-L-methionine <=> 4-Amino-2-methyl-5-(phosphooxymethyl)pyrimidine + 5'-Deoxyadenosine + L-Methionine + Formate + CO (R03472, EC 4.1.99.17). Catalysed by phosphomethylpyrimidine synthase: thiC (QA539_01615).
Step 7: 4-Amino-2-methyl-5-(phosphooxymethyl)pyrimidine => 4-Amino-5-hydroxymethyl-2-methylpyrimidine diphosphate. Reaction R04509 (thiD), as in step 3 of module M00899.
Step 8: 4-Amino-5-hydroxymethyl-2-methylpyrimidine diphosphate + 2-(2-Carboxy-4-methylthiazol-5-yl)ethyl phosphate => Thiamin monophosphate. 4-Amino-5-hydroxymethyl-2-methylpyrimidine diphosphate + 2-(2-Carboxy-4-methylthiazol-5-yl)ethyl phosphate <=> Thiamin monophosphate + Diphosphate + CO2 (R10712, EC 2.5.1.3). Catalysed by thiamine-phosphate pyrophosphorylase: thiE.
Step 9: Thiamin monophosphate => Thiamin diphosphate. Reaction R00617.

[Further reactions]
- Thiamin monophosphate => Thiamine. Thiamin monophosphate + H2O <=> Thiamine + Orthophosphate (R02135, EC 3.1.3.1, 3.1.3.100). Catalysed by alkaline phosphatase: QA539_04370; ribosome biogenesis GTPase / thiamine phosphate phosphatase: rsgA (QA539_04460).
- Thiamine => Thiamin diphosphate. ATP + Thiamine <=> AMP + Thiamin diphosphate (R00619, EC 2.7.6.2). Catalysed by thiamine pyrophosphokinase: QA539_04470.
- Thiamin diphosphate => Thiamin monophosphate. Thiamin diphosphate + H2O <=> Thiamin monophosphate + Orthophosphate (R00615, EC 3.6.1.-). Catalysed by ribosome biogenesis GTPase / thiamine phosphate phosphatase: rsgA.
- Thiamin diphosphate => Thiamin triphosphate. Thiamin diphosphate + ADP <=> Thiamin triphosphate + AMP (R11319, EC 2.7.4.3). Catalysed by adenylate kinase: QA539_01210.
- Thiamine => 4-Amino-5-hydroxymethyl-2-methylpyrimidine + 5-(2-Hydroxyethyl)-4-methylthiazole. Thiamine + H2O <=> 4-Amino-5-hydroxymethyl-2-methylpyrimidine + 5-(2-Hydroxyethyl)-4-methylthiazole + H+ (R02133, EC 3.5.99.2). Catalysed by thiaminase (transcriptional activator TenA): tenA (QA539_04355), tenA (QA539_09405).
- 4-Amino-5-aminomethyl-2-methylpyrimidine => 4-Amino-5-hydroxymethyl-2-methylpyrimidine. 4-Amino-5-aminomethyl-2-methylpyrimidine + H2O <=> 4-Amino-5-hydroxymethyl-2-methylpyrimidine + Ammonia (R09993, EC 3.5.99.2). Catalysed by thiaminase (transcriptional activator TenA): tenA.
- D-Glyceraldehyde 3-phosphate + Pyruvate => 1-Deoxy-D-xylulose 5-phosphate. Pyruvate + D-Glyceraldehyde 3-phosphate <=> 1-Deoxy-D-xylulose 5-phosphate + CO2 (R05636, EC 2.2.1.7). Catalysed by 1-deoxy-D-xylulose-5-phosphate synthase: dxs (QA539_06040).
- [Enzyme]-cysteine + L-Cysteine => [Enzyme]-S-sulfanylcysteine. [Enzyme]-cysteine + L-Cysteine <=> [Enzyme]-S-sulfanylcysteine + L-Alanine (R07460, EC 2.8.1.7). Catalysed by cysteine desulfurase: QA539_06590, QA539_07255.

[Modules complete in this genome]
- Thiamine salvage pathway, HMP/HET => TMP (M00899)
